A KEGG organism pathway
Organism: Agaricus bisporus var. burnettii JB137-S8 (Eukaryotes > Fungi > Basidiomycetes > Agaricomycetes)
Projected from a reference pathway through KEGG orthologs, so not all of it need apply to this organism.

Reactions
  (3S)-3-Hydroxyacyl-CoA <=> trans-2,3-Dehydroacyl-CoA. (3S)-3-Hydroxyacyl-CoA <=> trans-2,3-Dehydroacyl-CoA + H2O (R02685, EC 4.2.1.17). Catalysed by enoyl-CoA hydratase: AGABI1DRAFT_112523 (AGABI1DRAFT112523).
  (S)-Hydroxyhexanoyl-CoA <=> trans-Hex-2-enoyl-CoA. (S)-Hydroxyhexanoyl-CoA <=> trans-Hex-2-enoyl-CoA + H2O (R04749, EC 4.2.1.17). Catalysed by enoyl-CoA hydratase: AGABI1DRAFT_112523.
  (S)-3-Hydroxyoctanoyl-CoA <=> trans-Oct-2-enoyl-CoA. (S)-3-Hydroxyoctanoyl-CoA <=> trans-Oct-2-enoyl-CoA + H2O (R04746, EC 4.2.1.17). Catalysed by enoyl-CoA hydratase: AGABI1DRAFT_112523.
  (S)-Hydroxydecanoyl-CoA <=> trans-Dec-2-enoyl-CoA. (S)-Hydroxydecanoyl-CoA <=> trans-Dec-2-enoyl-CoA + H2O (R04744, EC 4.2.1.17). Catalysed by enoyl-CoA hydratase: AGABI1DRAFT_112523.
  (S)-3-Hydroxydodecanoyl-CoA <=> 2-trans-Dodecenoyl-CoA. (S)-3-Hydroxydodecanoyl-CoA <=> 2-trans-Dodecenoyl-CoA + H2O (R04170, EC 4.2.1.17). Catalysed by enoyl-CoA hydratase: AGABI1DRAFT_112523.
  (S)-3-Hydroxytetradecanoyl-CoA <=> trans-Tetradec-2-enoyl-CoA. (S)-3-Hydroxytetradecanoyl-CoA <=> trans-Tetradec-2-enoyl-CoA + H2O (R04740, EC 4.2.1.17). Catalysed by enoyl-CoA hydratase: AGABI1DRAFT_112523.
  (S)-3-Hydroxyhexadecanoyl-CoA <=> trans-Hexadec-2-enoyl-CoA. (S)-3-Hydroxyhexadecanoyl-CoA <=> trans-Hexadec-2-enoyl-CoA + H2O (R04738, EC 4.2.1.17). Catalysed by enoyl-CoA hydratase: AGABI1DRAFT_112523.
  Palmitoyl-CoA => Hexadecanoic acid. Palmitoyl-CoA + H2O <=> CoA + Hexadecanoic acid (R01274, EC 3.1.2.22). Catalysed by palmitoyl-protein thioesterase: AGABI1DRAFT_112549 (AGABI1DRAFT112549).
  Very-long-chain 3-oxoacyl-CoA => Very-long-chain (3R)-3-hydroxyacyl-CoA. Very-long-chain (3R)-3-hydroxyacyl-CoA + NADP+ <=> Very-long-chain 3-oxoacyl-CoA + NADPH + H+ (R10826, EC 1.1.1.330). Catalysed by 17beta-estradiol 17-dehydrogenase / very-long-chain 3-oxoacyl-CoA reductase: AGABI1DRAFT_112492 (AGABI1DRAFT112492).
  Very-long-chain (3R)-3-hydroxyacyl-CoA => Very-long-chain trans-2,3-dehydroacyl-CoA. Very-long-chain (3R)-3-hydroxyacyl-CoA <=> Very-long-chain trans-2,3-dehydroacyl-CoA + H2O (R10827, EC 4.2.1.134). Catalysed by very-long-chain (3R)-3-hydroxyacyl-CoA dehydratase: AGABI1DRAFT_71504 (AGABI1DRAFT71504).

This pathway is Fatty acid elongation - Agaricus bisporus var. burnettii JB137-S8.
KEGG pathway abp00062
Class: Metabolism > Lipid metabolism
